A KEGG organism pathway
Organism: Phaethon lepturus (White-tailed tropicbird) (Eukaryotes > Animals > Birds > other Neoaves)
Genes are placed on KEGG's reference pathway by orthology. The organism may not use every step.

[Reaction sequence 1]
1) Pregnenolone => 17alpha-Hydroxypregnenolone. Pregnenolone + [Reduced NADPH---hemoprotein reductase] + Oxygen <=> 17alpha-Hydroxypregnenolone + [Oxidized NADPH---hemoprotein reductase] + H2O (R03783, EC 1.14.14.19). Catalysed by steroid 17alpha-monooxygenase / 17alpha-hydroxyprogesterone deacetylase: 104618241.
2) 17alpha-Hydroxypregnenolone => Dehydroepiandrosterone. 17alpha-Hydroxypregnenolone + [Reduced NADPH---hemoprotein reductase] + Oxygen <=> Dehydroepiandrosterone + Acetate + [Oxidized NADPH---hemoprotein reductase] + H2O (R08517, EC 1.14.14.32). Catalysed by steroid 17alpha-monooxygenase / 17alpha-hydroxyprogesterone deacetylase: 104618241.
3) Dehydroepiandrosterone => Androstenedione. Dehydroepiandrosterone + NAD+ <=> Androstenedione + NADH + H+ (R01837, EC 1.1.1.145, 5.3.3.1). Catalysed by 3beta-hydroxy-Delta5-steroid dehydrogenase / steroid Delta-isomerase: 104617853.
4) Androstenedione => 19-Hydroxyandrost-4-ene-3,17-dione. Androstenedione + [Reduced NADPH---hemoprotein reductase] + Oxygen <=> 19-Hydroxyandrost-4-ene-3,17-dione + [Oxidized NADPH---hemoprotein reductase] + H2O (R01840, EC 1.14.14.14). Catalysed by aromatase: 104619051.
5) 19-Hydroxyandrost-4-ene-3,17-dione => 19-Oxoandrost-4-ene-3,17-dione. 19-Hydroxyandrost-4-ene-3,17-dione + [Reduced NADPH---hemoprotein reductase] + Oxygen <=> 19-Oxoandrost-4-ene-3,17-dione + [Oxidized NADPH---hemoprotein reductase] + 2 H2O (R04759, EC 1.14.14.14). Catalysed by aromatase: 104619051.
6) 19-Oxoandrost-4-ene-3,17-dione => Estrone. 19-Oxoandrost-4-ene-3,17-dione + Oxygen + [Reduced NADPH---hemoprotein reductase] <=> Estrone + Formate + [Oxidized NADPH---hemoprotein reductase] + H2O (R02351, EC 1.14.14.14). Catalysed by aromatase: 104619051.

[Reaction sequence 2]
1) Pregnenolone => 17alpha-Hydroxypregnenolone. Reaction R03783 (104618241), as in step 1 of reaction sequence 1.
2) 17alpha-Hydroxypregnenolone => Dehydroepiandrosterone. Reaction R08517 (104618241), as in step 2 of reaction sequence 1.
3) Dehydroepiandrosterone => Androstenedione. Reaction R01837 (104617853), as in step 3 of reaction sequence 1.
4) Androstenedione <=> Testosterone. Testosterone + NAD+ <=> Androstenedione + NADH + H+ (R01836, EC 1.1.1.239). Catalysed by 17beta-estradiol 17-dehydrogenase / 3alpha(17beta)-hydroxysteroid dehydrogenase (NAD+): HSD17B2 (104620781). Alternatively: Testosterone + NADP+ <=> Androstenedione + NADPH + H+ (R01838, EC 1.1.1.64). Catalysed by testosterone 17beta-dehydrogenase (NADP+): HSD17B3 (104623732).
5) Testosterone => Dihydrotestosterone. Dihydrotestosterone + NADP+ <=> Testosterone + NADPH + H+ (R02497, EC 1.3.1.22). Catalysed by 3-oxo-5-alpha-steroid 4-dehydrogenase 1: SRD5A1 (104615734); 3-oxo-5-alpha-steroid 4-dehydrogenase 3 / polyprenol reductase: SRD5A3 (104615121).

[Reaction sequence 3 (genes listed for only part of it)]
1) Pregnenolone => 17alpha-Hydroxypregnenolone. Reaction R03783 (104618241), as in step 1 of reaction sequence 1.
2) 17alpha-Hydroxypregnenolone <=> 17alpha-Hydroxyprogesterone. 17alpha-Hydroxypregnenolone + NAD+ <=> 17alpha-Hydroxyprogesterone + NADH + H+ (R03327, EC 1.1.1.145, 5.3.3.1). Catalysed by 3beta-hydroxy-Delta5-steroid dehydrogenase / steroid Delta-isomerase: 104617853.
3) 17alpha-Hydroxyprogesterone => 5alpha-Pregnan-17alpha-ol-3,20-dione. 5alpha-Pregnan-17alpha-ol-3,20-dione + NADP+ <=> 17alpha-Hydroxyprogesterone + NADPH + H+ (R13215, EC 1.3.1.22). Catalysed by 3-oxo-5-alpha-steroid 4-dehydrogenase 1: SRD5A1.
4) 5alpha-Pregnan-17alpha-ol-3,20-dione => 5alpha-Pregnane-3alpha,17alpha-diol-20-one. Reaction R13216 or R13217. No gene is listed for this step.
5) 5alpha-Pregnane-3alpha,17alpha-diol-20-one => Androsterone. 5alpha-Pregnane-3alpha,17alpha-diol-20-one + [Reduced NADPH---hemoprotein reductase] + Oxygen <=> Androsterone + Acetate + [Oxidized NADPH---hemoprotein reductase] + H2O (R13218, EC 1.14.14.32). Catalysed by steroid 17alpha-monooxygenase / 17alpha-hydroxyprogesterone deacetylase: 104618241.
6) Androsterone => Androstan-3alpha,17beta-diol. Androsterone + NADPH + H+ <=> Androstan-3alpha,17beta-diol + NADP+ (R13219, EC 1.1.1.64). Catalysed by testosterone 17beta-dehydrogenase (NADP+): HSD17B3.
7) Androstan-3alpha,17beta-diol => Dihydrotestosterone. Reaction R04330 or R08963. No gene is listed for this step.

[Reaction sequence 4 (genes listed for only part of it)]
1) Progesterone => 17alpha-Hydroxyprogesterone. Progesterone + [Reduced NADPH---hemoprotein reductase] + Oxygen <=> 17alpha-Hydroxyprogesterone + [Oxidized NADPH---hemoprotein reductase] + H2O (R02211, EC 1.14.14.19). Catalysed by steroid 17alpha-monooxygenase / 17alpha-hydroxyprogesterone deacetylase: 104618241.
2) 17alpha-Hydroxyprogesterone => 11-Deoxycortisol. Reaction R03326. No gene is listed for this step.
3) 11-Deoxycortisol => Cortisol. Reaction R02843. No gene is listed for this step.
4) Cortisol => Cortisone. Cortisol + NADP+ <=> Cortisone + NADPH + H+ (R02836, EC 1.1.1.146). Catalysed by corticosteroid 11-beta-dehydrogenase isozyme 1: 104614032, 104618340, HSD11B1 (104613609).

[Further reactions]
- Pregnenolone <=> Progesterone. Pregnenolone + NAD+ <=> Progesterone + NADH + H+ (R02216, EC 1.1.1.145, 5.3.3.1). Catalysed by 3beta-hydroxy-Delta5-steroid dehydrogenase / steroid Delta-isomerase: 104617853.
- 21-Hydroxypregnenolone => 11-Deoxycorticosterone. 21-Hydroxypregnenolone + NAD+ <=> 11-Deoxycorticosterone + NADH + H+ (R04163, EC 1.1.1.145, 5.3.3.1). Catalysed by 3beta-hydroxy-Delta5-steroid dehydrogenase / steroid Delta-isomerase: 104617853.
- 11-Deoxycorticosterone => 5alpha-Dihydrodeoxycorticosterone. 11-Deoxycorticosterone + NADPH + H+ <=> 5alpha-Dihydrodeoxycorticosterone + NADP+ (R08954, EC 1.3.1.22). Catalysed by 3-oxo-5-alpha-steroid 4-dehydrogenase 1: SRD5A1; 3-oxo-5-alpha-steroid 4-dehydrogenase 3 / polyprenol reductase: SRD5A3.
- Pregnenolone => 7alpha-Hydroxypregnenolone. Pregnenolone + NADPH + H+ + Oxygen <=> 7alpha-Hydroxypregnenolone + NADP+ + H2O (R08943, EC 1.14.14.29). Catalysed by 25/26-hydroxycholesterol 7alpha-hydroxylase: 104626684.
- 17alpha,21-Dihydroxypregnenolone => 11-Deoxycortisol. 11-Deoxycortisol + H+ + NADH <=> 17alpha,21-Dihydroxypregnenolone + NAD+ (R04849, EC 1.1.1.145, 5.3.3.1). Catalysed by 3beta-hydroxy-Delta5-steroid dehydrogenase / steroid Delta-isomerase: 104617853.
- 11beta,17alpha,21-Trihydroxypregnenolone => Cortisol. Cortisol + H+ + NADH <=> 11beta,17alpha,21-Trihydroxypregnenolone + NAD+ (R02840, EC 1.1.1.145, 5.3.3.1). Catalysed by 3beta-hydroxy-Delta5-steroid dehydrogenase / steroid Delta-isomerase: 104617853.
- Cortisol => Dihydrocortisol. Dihydrocortisol + NADP+ <=> Cortisol + NADPH + H+ (R02841, EC 1.3.1.3). Catalysed by 3-oxo-5-beta-steroid 4-dehydrogenase: AKR1D1 (104620912).
- 11beta-Hydroxyandrost-4-ene-3,17-dione => Adrenosterone. 11beta-Hydroxyandrost-4-ene-3,17-dione + NADP+ <=> Adrenosterone + NADPH + H+ (R04758, EC 1.1.1.146). Catalysed by corticosteroid 11-beta-dehydrogenase isozyme 1: 104614032, 104618340, HSD11B1.
- 11beta-Hydroxyandrost-4-ene-3,17-dione => 11beta,17beta-Dihydroxy-4-androsten-3-one. 11beta,17beta-Dihydroxy-4-androsten-3-one + NAD+ <=> 11beta-Hydroxyandrost-4-ene-3,17-dione + NADH + H+ (R08945, EC 1.1.1.62). Catalysed by 17beta-estradiol 17-dehydrogenase / very-long-chain 3-oxoacyl-CoA reductase: HSD17B12 (104619732); 17beta-estradiol 17-dehydrogenase / 3alpha(17beta)-hydroxysteroid dehydrogenase (NAD+): HSD17B2; 17beta-estradiol 17-dehydrogenase / 3beta-hydroxysteroid 3-dehydrogenase: HSD17B7 (104614462).
- 11beta-Hydroxyandrost-4-ene-3,17-dione => 11beta,17beta-Dihydroxy-4-androsten-3-one. 11beta,17beta-Dihydroxy-4-androsten-3-one + NADP+ <=> 11beta-Hydroxyandrost-4-ene-3,17-dione + NADPH + H+ (R08980, EC 1.1.1.62). Catalysed by 17beta-estradiol 17-dehydrogenase / very-long-chain 3-oxoacyl-CoA reductase: HSD17B12; 17beta-estradiol 17-dehydrogenase / 3alpha(17beta)-hydroxysteroid dehydrogenase (NAD+): HSD17B2; 17beta-estradiol 17-dehydrogenase / 3beta-hydroxysteroid 3-dehydrogenase: HSD17B7.
- 21-Deoxycortisol => 11beta-Hydroxyandrost-4-ene-3,17-dione. 21-Deoxycortisol + [Reduced NADPH---hemoprotein reductase] + Oxygen <=> 11beta-Hydroxyandrost-4-ene-3,17-dione + Acetate + [Oxidized NADPH---hemoprotein reductase] + H2O (R13460, EC 1.14.14.32). Catalysed by steroid 17alpha-monooxygenase / 17alpha-hydroxyprogesterone deacetylase: 104618241.
- 17alpha-Hydroxyprogesterone => Androstenedione. 17alpha-Hydroxyprogesterone + [Reduced NADPH---hemoprotein reductase] + Oxygen <=> Androstenedione + Acetate + [Oxidized NADPH---hemoprotein reductase] + H2O (R08518, EC 1.14.14.32). Catalysed by steroid 17alpha-monooxygenase / 17alpha-hydroxyprogesterone deacetylase: 104618241.
- Androstenedione => 5beta-Androstane-3,17-dione. 5beta-Androstane-3,17-dione + NADP+ <=> H+ + NADPH + Androstenedione (R01835, EC 1.3.1.3). Catalysed by 3-oxo-5-beta-steroid 4-dehydrogenase: AKR1D1.
- Etiocholanolone => Etiocholan-3alpha-ol-17-one 3-glucuronide. Etiocholanolone + UDP-glucuronate <=> Etiocholan-3alpha-ol-17-one 3-glucuronide + UDP (R04352, EC 2.4.1.17). Catalysed by glucuronosyltransferase: 104618802, 104628701, 104628703, 104628702.
- Androstenedione => 5alpha-Androstane-3,17-dione. 5alpha-Androstane-3,17-dione + NADP+ <=> Androstenedione + NADPH + H+ (R10242, EC 1.3.1.22). Catalysed by 3-oxo-5-alpha-steroid 4-dehydrogenase 1: SRD5A1; 3-oxo-5-alpha-steroid 4-dehydrogenase 3 / polyprenol reductase: SRD5A3.
- Androsterone => Androsterone glucuronide. Androsterone + UDP-glucuronate <=> Androsterone glucuronide + UDP (R02478, EC 2.4.1.17). Catalysed by glucuronosyltransferase: 104618802, 104628701, 104628703, 104628702.
- 5alpha-Androstane-3,17-dione => Dihydrotestosterone. 5alpha-Androstane-3,17-dione + NADPH + H+ <=> Dihydrotestosterone + NADP+ (R13220, EC 1.1.1.64). Catalysed by testosterone 17beta-dehydrogenase (NADP+): HSD17B3.
- 20alpha-Hydroxycholesterol => 17alpha,20alpha-Dihydroxycholesterol. 20alpha-Hydroxycholesterol + [Reduced NADPH---hemoprotein reductase] + Oxygen <=> 17alpha,20alpha-Dihydroxycholesterol + [Oxidized NADPH---hemoprotein reductase] + H2O (R04853, EC 1.14.14.19). Catalysed by steroid 17alpha-monooxygenase / 17alpha-hydroxyprogesterone deacetylase: 104618241.
- Progesterone => 5alpha-Pregnane-3,20-dione. 5alpha-Pregnane-3,20-dione + NADP+ <=> Progesterone + NADPH + H+ (R02208, EC 1.3.1.22). Catalysed by 3-oxo-5-alpha-steroid 4-dehydrogenase 1: SRD5A1; 3-oxo-5-alpha-steroid 4-dehydrogenase 3 / polyprenol reductase: SRD5A3.
- Allopregnanolone => 5alpha-Pregnane-3alpha,17alpha-diol-20-one. Allopregnanolone + [Reduced NADPH---hemoprotein reductase] + Oxygen <=> 5alpha-Pregnane-3alpha,17alpha-diol-20-one + [Oxidized NADPH---hemoprotein reductase] + H2O (R13213, EC 1.14.14.19). Catalysed by steroid 17alpha-monooxygenase / 17alpha-hydroxyprogesterone deacetylase: 104618241.
- 5alpha-Pregnane-3,20-dione => 5alpha-Pregnan-17alpha-ol-3,20-dione. 5alpha-Pregnane-3,20-dione + [Reduced NADPH---hemoprotein reductase] + Oxygen <=> 5alpha-Pregnan-17alpha-ol-3,20-dione + [Oxidized NADPH---hemoprotein reductase] + H2O (R13212, EC 1.14.14.19). Catalysed by steroid 17alpha-monooxygenase / 17alpha-hydroxyprogesterone deacetylase: 104618241.
- Progesterone <=> 5beta-Pregnane-3,20-dione. 5beta-Pregnane-3,20-dione + Acceptor <=> Progesterone + Reduced acceptor (R02215, EC 1.3.99.6). Catalysed by 3-oxo-5-beta-steroid 4-dehydrogenase: AKR1D1.
- Corticosterone => 11-Dehydrocorticosterone. Corticosterone + NADP+ <=> 11-Dehydrocorticosterone + NADPH + H+ (R03848, EC 1.1.1.146). Catalysed by corticosteroid 11-beta-dehydrogenase isozyme 1: 104614032, 104618340, HSD11B1.
- 11beta-Hydroxyprogesterone => 21-Deoxycortisol. 21-Deoxycortisol + [Oxidized NADPH---hemoprotein reductase] + H2O <=> 11beta-Hydroxyprogesterone + [Reduced NADPH---hemoprotein reductase] + Oxygen (R04852, EC 1.14.14.19). Catalysed by steroid 17alpha-monooxygenase / 17alpha-hydroxyprogesterone deacetylase: 104618241.
- Progesterone => 5beta-Pregnane-3,20-dione. Progesterone + NADPH + H+ <=> 5beta-Pregnane-3,20-dione + NADP+ (R02219, EC 1.3.1.3). Catalysed by 3-oxo-5-beta-steroid 4-dehydrogenase: AKR1D1.
- Androstenediol => Testosterone. Testosterone + H+ + NADH <=> Androstenediol + NAD+ (R02499, EC 1.1.1.145, 5.3.3.1). Catalysed by 3beta-hydroxy-Delta5-steroid dehydrogenase / steroid Delta-isomerase: 104617853.
- Testosterone => 5beta-Dihydrotestosterone. 5beta-Dihydrotestosterone + NADP+ <=> Testosterone + NADPH + H+ (R02498, EC 1.3.1.3). Catalysed by 3-oxo-5-beta-steroid 4-dehydrogenase: AKR1D1.
- Testosterone => 19-Hydroxytestosterone. Testosterone + [Reduced NADPH---hemoprotein reductase] + Oxygen <=> 19-Hydroxytestosterone + [Oxidized NADPH---hemoprotein reductase] + H2O (R02501, EC 1.14.14.14). Catalysed by aromatase: 104619051.
- 19-Hydroxytestosterone => 19-Oxotestosterone. 19-Hydroxytestosterone + [Reduced NADPH---hemoprotein reductase] + Oxygen <=> 19-Oxotestosterone + [Oxidized NADPH---hemoprotein reductase] + 2 H2O (R04761, EC 1.14.14.14). Catalysed by aromatase: 104619051.
- 19-Oxotestosterone => Estradiol-17beta. 19-Oxotestosterone + Oxygen + [Reduced NADPH---hemoprotein reductase] <=> Estradiol-17beta + Formate + [Oxidized NADPH---hemoprotein reductase] + H2O (R03087, EC 1.14.14.14). Catalysed by aromatase: 104619051.
- Estradiol-17beta <=> Estrone. Estradiol-17beta + NAD+ <=> Estrone + NADH + H+ (R02352, EC 1.1.1.62). Catalysed by 17beta-estradiol 17-dehydrogenase / very-long-chain 3-oxoacyl-CoA reductase: HSD17B12; 17beta-estradiol 17-dehydrogenase / 3alpha(17beta)-hydroxysteroid dehydrogenase (NAD+): HSD17B2; 17beta-estradiol 17-dehydrogenase / 3beta-hydroxysteroid 3-dehydrogenase: HSD17B7.
- 2-Hydroxyestrone => 2-Methoxyestrone. 2-Hydroxyestrone + S-Adenosyl-L-methionine <=> 2-Methoxyestrone + S-Adenosyl-L-homocysteine (R04762, EC 2.1.1.6). Catalysed by catechol O-methyltransferase: COMT (104615717).
- 2-Methoxyestrone => 2-Methoxyestrone 3-glucuronide. 2-Methoxyestrone + UDP-glucuronate <=> 2-Methoxyestrone 3-glucuronide + UDP (R04353, EC 2.4.1.17). Catalysed by glucuronosyltransferase: 104618802, 104628701, 104628703, 104628702.
- Estrone => 16alpha-Hydroxyestrone. Estrone + H+ + Oxygen + NADPH <=> 16alpha-Hydroxyestrone + NADP+ + H2O (R02356, EC 1.14.14.1). Catalysed by cytochrome P450 family 3 subfamily A: 104620401, 104621601.
- Estrone => Estrone glucuronide. Estrone + UDP-glucuronate <=> Estrone glucuronide + UDP (R02358, EC 2.4.1.17). Catalysed by glucuronosyltransferase: 104618802, 104628701, 104628703, 104628702.
- Estradiol-17beta <=> Estrone. Estradiol-17beta + NADP+ <=> Estrone + NADPH + H+ (R02353, EC 1.1.1.62). Catalysed by 17beta-estradiol 17-dehydrogenase / very-long-chain 3-oxoacyl-CoA reductase: HSD17B12; 17beta-estradiol 17-dehydrogenase / 3alpha(17beta)-hydroxysteroid dehydrogenase (NAD+): HSD17B2; 17beta-estradiol 17-dehydrogenase / 3beta-hydroxysteroid 3-dehydrogenase: HSD17B7.
- 2-Hydroxyestradiol => 2-Methoxy-17beta-estradiol. 2-Hydroxyestradiol + S-Adenosyl-L-methionine <=> 2-Methoxy-17beta-estradiol + S-Adenosyl-L-homocysteine (R04764, EC 2.1.1.6). Catalysed by catechol O-methyltransferase: COMT.
- 2-Methoxy-17beta-estradiol => 2-Methoxy-estradiol-17beta 3-glucuronide. 2-Methoxy-17beta-estradiol + UDP-glucuronate <=> 2-Methoxy-estradiol-17beta 3-glucuronide + UDP (R04354, EC 2.4.1.17). Catalysed by glucuronosyltransferase: 104618802, 104628701, 104628703, 104628702.
- Estriol <=> 16alpha-Hydroxyestrone. Estriol + NAD+ <=> 16alpha-Hydroxyestrone + NADH + H+ (R04681, EC 1.1.1.62). Catalysed by 17beta-estradiol 17-dehydrogenase / very-long-chain 3-oxoacyl-CoA reductase: HSD17B12; 17beta-estradiol 17-dehydrogenase / 3alpha(17beta)-hydroxysteroid dehydrogenase (NAD+): HSD17B2; 17beta-estradiol 17-dehydrogenase / 3beta-hydroxysteroid 3-dehydrogenase: HSD17B7.
- Estriol <=> 16alpha-Hydroxyestrone. Estriol + NADP+ <=> 16alpha-Hydroxyestrone + NADPH + H+ (R04682, EC 1.1.1.62). Catalysed by 17beta-estradiol 17-dehydrogenase / very-long-chain 3-oxoacyl-CoA reductase: HSD17B12; 17beta-estradiol 17-dehydrogenase / 3alpha(17beta)-hydroxysteroid dehydrogenase (NAD+): HSD17B2; 17beta-estradiol 17-dehydrogenase / 3beta-hydroxysteroid 3-dehydrogenase: HSD17B7.
- Estriol => 16-Glucuronide-estriol. UDP-glucuronate + Estriol <=> UDP + 16-Glucuronide-estriol (R04683, EC 2.4.1.17). Catalysed by glucuronosyltransferase: 104618802, 104628701, 104628703, 104628702.
- Estradiol-17beta => Estradiol-17beta 3-glucuronide. Estradiol-17beta + UDP-glucuronate <=> Estradiol-17beta 3-glucuronide + UDP (R03091, EC 2.4.1.17). Catalysed by glucuronosyltransferase: 104618802, 104628701, 104628703, 104628702.
- Testosterone => Testosterone glucuronide. Testosterone + UDP-glucuronate <=> Testosterone glucuronide + UDP (R02502, EC 2.4.1.17). Catalysed by glucuronosyltransferase: 104618802, 104628701, 104628703, 104628702.
- Dehydroepiandrosterone <=> 16alpha-Hydroxydehydroepiandrosterone. Dehydroepiandrosterone + H+ + Oxygen + NADPH <=> 16alpha-Hydroxydehydroepiandrosterone + NADP+ + H2O (R03408, EC 1.14.14.1). Catalysed by cytochrome P450 family 2 subfamily C: 104626155, 104623081; cytochrome P450 family 2 subfamily D: 104625226; cytochrome P450 family 3 subfamily A: 104620401, 104621601.
- 16alpha-Hydroxydehydroepiandrosterone => 16alpha-Hydroxyandrost-4-ene-3,17-dione. 16alpha-Hydroxyandrost-4-ene-3,17-dione + H+ + NADH <=> 16alpha-Hydroxydehydroepiandrosterone + NAD+ (R04678, EC 1.1.1.145, 5.3.3.1). Catalysed by 3beta-hydroxy-Delta5-steroid dehydrogenase / steroid Delta-isomerase: 104617853.
- Dehydroepiandrosterone => 7alpha-Hydroxydehydroepiandrosterone. Dehydroepiandrosterone + Oxygen + [Reduced NADPH---hemoprotein reductase] <=> 7alpha-Hydroxydehydroepiandrosterone + [Oxidized NADPH---hemoprotein reductase] + H2O (R08961, EC 1.14.14.23). Catalysed by cholesterol 7alpha-monooxygenase: 104624744.
- Aldosterone => 11beta,21-Dihydroxy-3,20-oxo-5beta-pregnan-18-al. 11beta,21-Dihydroxy-3,20-oxo-5beta-pregnan-18-al + NADP+ <=> Aldosterone + NADPH + H+ (R03713, EC 1.3.1.3). Catalysed by 3-oxo-5-beta-steroid 4-dehydrogenase: AKR1D1.
- Cortisone => 17alpha,21-Dihydroxy-5beta-pregnane-3,11,20-trione. 17alpha,21-Dihydroxy-5beta-pregnane-3,11,20-trione + NADP+ <=> Cortisone + NADPH + H+ (R02893, EC 1.3.1.3). Catalysed by 3-oxo-5-beta-steroid 4-dehydrogenase: AKR1D1.
- Tetrahydrocorticosterone => 3alpha,21-Dihydroxy-5beta-pregnane-11,20-dione. Tetrahydrocorticosterone + NADP+ <=> 3alpha,21-Dihydroxy-5beta-pregnane-11,20-dione + NADPH + H+ (R04840, EC 1.1.1.146). Catalysed by corticosteroid 11-beta-dehydrogenase isozyme 1: 104614032, 104618340, HSD11B1.

[Other genes on the map]
- DHRS11 (104619859): dehydrogenase/reductase SDR family member 11 [K22970; EC 1.1.1.62, 1.1.1.270]

This pathway is Steroid hormone biosynthesis - Phaethon lepturus (White-tailed tropicbird).
KEGG pathway plet00140
Class: Metabolism > Lipid metabolism

[Modules complete in this genome]
- C19/C18-Steroid hormone biosynthesis, pregnenolone => androstenedione => estrone (M00110)
- C19-Steroid hormone biosynthesis, pregnenolone => testosterone => dihydrotestosterone (M00976)
